Methane metabolism in unclassified Ruminococcaceae (metagenomic species pangenome msp_1039)
Subsystem of Gut microbiome atlas model msp_1039, a genome-scale metabolic model of unclassified Ruminococcaceae (metagenomic species pangenome msp_1039). It holds 5 reactions.
The model file names no subsystems; reactions are grouped by the subsystem or pathway that their identifiers have in BiGG, VMH, KEGG or MetaCyc, so a group may be only a fragment of its pathway.

- NADP + Formate → NADPH + CO2 in the cytosol. Formate:NADP+ oxidoreductase (EC 1.2.1.43), no gene assigned.
- ATP + D-fructose-6-phosphate → ADP + D-fructose-1,6-bisphosphate in the cytosol. ATP:D-fructose-6-phosphate 1-phosphotransferase (EC 2.7.1.11), no gene assigned.
- D-fructose-1,6-bisphosphate ⇌ Glycerone-phosphate + Glyceraldehyde3-phosphate in the cytosol. D-Fructose-1,6-bisphosphate D-glyceraldehyde-3-phosphate-lyase (EC 4.1.2.13), no gene assigned.
- Coenzyme F420 + H2 → Reduced coenzyme F420 in the cytosol. Hydrogen:(acceptor) oxidoreductase (EC 1.12.98.1), no gene assigned.
- H2O + CO + Oxidizedferredoxin ⇌ CO2 + 3 H+ + Reducedferredoxin in the cytosol. carbon-monoxide,water:ferredoxin oxidoreductase (EC 1.2.7.4), no gene assigned.